Isoleucine, leucine, valine biosynthesis in Miltoncostaea marina SCSIO 60955

Genome GCF_018141525.1 (Actinomycetota); 10 of 11 orthologous groups present.

- IlvA, Threonine deaminase (COG1171; EC 4.3.1.19): ITJ85_RS12890 (WP_217913513.1, 504 aa)
  L-threonine = 2-oxobutanoate + NH4(+)
- IlvB, Acetolactate synthase large subunit (COG0028; EC 2.2.1.6): ITJ85_RS03410 (WP_217914955.1, 557 aa), ITJ85_RS05940 (WP_217915436.1, 544 aa)
  2 pyruvate + H(+) = (2S)-2-acetolactate + CO2
- IlvH, Acetolactate synthase small subunit (COG0440; EC 2.2.1.6): ITJ85_RS09595 (WP_217912878.1, 161 aa)
  2 pyruvate + H(+) = (2S)-2-acetolactate + CO2
- IlvC, Ketol-acid reductoisomerase (COG0059; EC 1.1.1.86): ITJ85_RS09590 (WP_281412181.1, 329 aa)
  (1) (2R)-2,3-dihydroxy-3-methylbutanoate + NADP(+) = (2S)-2-acetolactate + NADPH + H(+). (2) (2R,3R)-2,3-dihydroxy-3-methylpentanoate + NADP(+) = (S)-2-ethyl-2-hydroxy-3-oxobutanoate + NADPH + H(+)
- IlvD, Dihydroxyacid dehydratase (COG0129; EC 4.2.1.9): ITJ85_RS00575 (WP_217914415.1, 566 aa), ITJ85_RS01705 (WP_217914631.1, 631 aa)
  (2R)-2,3-dihydroxy-3-methylbutanoate = 3-methyl-2-oxobutanoate + H2O
- LeuA, Isopropylmalate synthase (COG0119; EC 2.3.3.13): ITJ85_RS09510 (WP_217912862.1, 530 aa), ITJ85_RS09570 (WP_217912873.1, 528 aa), ITJ85_RS12390 (WP_217913416.1, 437 aa)
  3-methyl-2-oxobutanoate + acetyl-CoA + H2O = (2S)-2-isopropylmalate + CoA + H(+)
- LeuC, 3-isopropylmalate dehydratase large subunit (COG0065; EC 4.2.1.33): ITJ85_RS09565 (WP_217912872.1, 473 aa)
  (2R,3S)-3-isopropylmalate = (2S)-2-isopropylmalate
- LeuD, 3-isopropylmalate dehydratase small subunit (COG0066; EC 4.2.1.33): ITJ85_RS09560 (WP_217912871.1, 199 aa)
  (2R,3S)-3-isopropylmalate = (2S)-2-isopropylmalate
- IlvE, Branched-chain amino acid aminotransferase (COG0115; EC 2.6.1.42): ITJ85_RS00445 (WP_217914389.1, 278 aa), ITJ85_RS09515 (WP_246496236.1, 309 aa)
  L-leucine + 2-oxoglutarate = 4-methyl-2-oxopentanoate + L-glutamate
- AspB, Alanine aminotransferase (COG0436; EC 2.6.1.2): ITJ85_RS07860 (WP_217915942.1, 388 aa), ITJ85_RS16560 (WP_217914211.1, 454 aa)
  L-alanine + 2-oxoglutarate = pyruvate + L-glutamate
Not found in this genome: TyrB (COG1448)
